Nitrogen metabolism in Rubrimonas cliftonensis DSM 15345
Subsystem of EMBL GEMs Rubrimonas cliftonensis DSM 15345, a genome-scale metabolic model of Rubrimonas cliftonensis DSM 15345. It holds 9 reactions and 9 genes.
The model file names no subsystems; reactions are grouped by the subsystem or pathway that their identifiers have in BiGG, VMH, KEGG or MetaCyc, so a group may be only a fragment of its pathway.

- Allantoin + H2O -> Allantoate + H+ in the cytosol. Allantoinase (EC 3.5.2.5), encoded by WP_093250711.1 or WP_093252029.1.
- 2-Oxoglutarate + L-Glutamine + 2 H+ + 2 Reduced ferredoxin -> 2 L-Glutamate + 2 Oxidized ferredoxin in the cytosol. L-glutamate ferredoxin oxidoreductase (EC 1.4.7.1), encoded by WP_093255533.1.
- CO2 + 5,10-Methylenetetrahydrofolate + NADH + Ammonium -> Glycine + NAD+ + 5,6,7,8-Tetrahydrofolate in the cytosol. GLYCL 2 (EC 2.1.2.10), encoded by WP_093253973.1 or WP_093256040.1.
- CO2 + H2O <-> Carbonic acid in the cytosol. Carboxylic acid dissociation, encoded by WP_093253396.1.
- Menaquinol 8 [cytosol] + Nitrate [periplasm] -> Menaquinone 8 [cytosol] + H2O [periplasm] + Nitrite [periplasm]. Nitrate reductase (Menaquinol-8) (periplasm) (EC 1.7.99.4), no gene assigned.
- NADH + 2 Nitric oxide + 2 O2 -> H+ + NAD+ + 2 Nitrate in the cytosol. Nitric oxide dioxygenase (EC 1.14.12.17), encoded by WP_093255335.1.
- 2 H+ + Nitrate + 2 Reduced ferredoxin -> H2O + Nitrite + 2 Oxidized ferredoxin in the cytosol. Ferredoxin-nitrate reductase (EC 1.7.7.2), encoded by WP_093255626.1.
- NADPH + 2 Nitric oxide + 2 O2 -> H+ + NADP+ + 2 Nitrate in the cytosol. Nitric oxide dioxygenase (EC 1.14.12.17), encoded by WP_093255335.1.
- 2 H+ + H2O + (-)-Ureidoglycolate -> CO2 + Glyoxylate + 2 Ammonium in the cytosol. Ureidoglycolate hydrolase (EC 3.5.3.19), encoded by WP_093251111.1.